Escherichia coli L725

Carbohydrate-active enzymes of this genome, by CAZy family (locus or protein name [GenBank protein]).
Taxonomy ID: 562
Lineage: cellular organisms; Bacteria; Pseudomonadati; Pseudomonadota; Gammaproteobacteria; Enterobacterales; Enterobacteriaceae; Escherichia
Glycoside Hydrolases (GH) in 46 proteins; GlycosylTransferases (GT) in 42 proteins; Carbohydrate Esterases (CE) in 5 proteins; Carbohydrate-Binding Modules (CBM) in 8 proteins

GH1
  D9K49_07110 [QBG60783.1]
  D9K49_11415 [QBG61590.1]
  D9K49_12475 [QBG61777.1]
  D9K49_18935 [QBG62949.1]
GH2
  D9K49_10410 (EbgA) [QBG61400.1]
  D9K49_18345 [QBG62845.1]
  D9K49_01445 [QBG59759.1]
GH3
  D9K49_21205 (NagZ) [QBG63363.1]
  D9K49_15420 (BglX) [QBG62310.1]
GH4
  D9K49_07315 (fragment) [QBG60820.1]
  D9K49_05035 (MelA) [QBG60418.1]
  D9K49_17745 [QBG62732.1]
GH8
  D9K49_08215 (BcsZ) [QBG60985.1]
GH13
  D9K49_16775 [QBG62553.1]
  D9K49_20250 [QBG63190.1]
  D9K49_04325 (TreC) [QBG60284.1]
  D9K49_07955 [QBG60937.1]
GH23
  D9K49_20870 (EmtA) [QBG63299.1]
  D9K49_13125 (MltF) [QBG61885.1]
  D9K49_03705 [QBG60168.1]
  D9K49_11015 (MltC) [QBG63880.1]
GH23+CBM50+CBM50
  D9K49_02440 (MltD) [QBG59942.1]
GH24
  D9K49_18685 [QBG62906.1]
  D9K49_19900 [QBG63126.1]
  D9K49_22590 [QBG63986.1]
GH25
  D9K49_15570 [QBG62338.1]
GH31
  D9K49_07460 (YicI) [QBG60846.1]
GH37
  D9K49_08275 (TreF) [QBG60997.1]
  D9K49_20850 [QBG63295.1]
GH63
  D9K49_10390 [QBG61396.1]
GH65
  D9K49_20215 (YcjT) [QBG63183.1]
GH73
  D9K49_21335 (FlgJ) [QBG63389.1]
GH77
  D9K49_08805 [QBG61095.1]
GH102
  D9K49_11945 (MltA) [QBG61678.1]
GH103
  D9K49_12550 (MltB) [QBG61792.1]
GH104
  D9K49_15735 [QBG62370.1]
  D9K49_01960 [QBG59852.1]
GH186
  D9K49_19515 [QBG63057.1]
GHnc
  D9K49_07960 [QBG60938.1]
  D9K49_11705 [QBG61637.1]
  D9K49_24860 [QBG64188.1]
  D9K49_23875 [QBG64042.1]
  D9K49_21255 (YceG) [QBG63373.1]
GT2
  D9K49_16230 [QBG62457.1]
  D9K49_08205 [QBG60983.1]
  D9K49_16100 (WcaE) [QBG62432.1]
  D9K49_14820 [QBG62199.1]
  D9K49_07655 [QBG60884.1]
  D9K49_21490 (MdoH) [QBG63419.1]
  D9K49_01365 [QBG59745.1]
  D9K49_16080 (WcaA) [QBG62428.1]
GT2+GT25
  D9K49_02280 [QBG59912.1]
GT4
  D9K49_16090 (WcaC) [QBG62430.1]
  D9K49_16155 (WcaL) [QBG62442.1]
  D9K49_07590 [QBG60871.1]
  D9K49_16235 [QBG62458.1]
  D9K49_16125 (WcaI) [QBG62436.1]
GT5
  D9K49_08730 (GlgA) [QBG61082.1]
GT8
  D9K49_07600 [QBG60873.1]
  D9K49_07615 [QBG60876.1]
  D9K49_07605 [QBG60874.1]
GT9
  D9K49_07635 (RfaF) [QBG60880.1]
  D9K49_07585 (RfaQ) [QBG60870.1]
  D9K49_07630 (RfaC) [QBG60879.1]
GT19
  D9K49_02770 (LpxB) [QBG59993.1]
GT20
  D9K49_16935 [QBG62580.1]
GT25
  D9K49_07620 [QBG60877.1]
GT26
  D9K49_06725 [QBG60715.1]
GT28
  D9K49_03215 (MurG) [QBG60077.1]
GT30
  D9K49_07580 [QBG60869.1]
GT35
  D9K49_08735 [QBG61083.1]
  D9K49_08800 [QBG61094.1]
GT51
  D9K49_02930 [QBG60023.1]
  D9K49_13320 [QBG61923.1]
  D9K49_08915 [QBG61117.1]
  D9K49_09730 [QBG61271.1]
GT56
  D9K49_06735 (RffT) [QBG60717.1]
GT83
  D9K49_14805 [QBG62196.1]
GT119
  D9K49_00185 (RodA) [QBG59520.1]
  D9K49_03220 (FtsW) [QBG60078.1]
GT120
  D9K49_06730 [QBG60716.1]
GT121
  D9K49_07625 [QBG60878.1]
GT132
  D9K49_16215 [QBG62454.1]
GTnc
  D9K49_16225 [QBG62456.1]
CE8
  D9K49_23095 [QBG63720.1]
CE9
  D9K49_10100 (NagA) [QBG61341.1]
  D9K49_23575 [QBG63800.1]
CE11
  D9K49_03185 [QBG60071.1]
CEnc
  D9K49_04145 [QBG60251.1]
CBM34+GH13
  D9K49_01175 (MalZ) [QBG59712.1]
CBM48+GH13
  D9K49_08715 (GlgB) [QBG61079.1]
  D9K49_08720 (GlgX) [QBG61080.1]
CBM50
  D9K49_12725 (KbP) [QBG61822.1]
  D9K49_12310 (NlpD) [QBG61746.1]
  D9K49_11600 [QBG61624.1]
  D9K49_17130 (MepM) [QBG62618.1]